Organism: Soehngenia longivitae. Proteins placed by automatic annotation (unreviewed entries).

Sub-pathway: D-glyceraldehyde 3-phosphate and glycerone phosphate from D-tagatose 6-phosphate
Step 1 of 2: tagatose-6-phosphate kinase (EC 2.7.1.144). Genes: pfkB (E4100_07060, A0A4Z0D4F3)
  D-tagatofuranose 6-phosphate + ATP = D-tagatofuranose 1,6-bisphosphate + ADP + H(+) [RHEA:12420]

Pathway: D-tagatose 6-phosphate degradation (carbohydrate metabolism) in Soehngenia longivitae.
